AGORA2 Blautia wexlerae ERR1022377: Fatty acid synthesis
Organism: Blautia wexlerae ERR1022377
88 reactions and 12 genes.

reaction | equation | compartment | EC | gene rule | PMID
FACOAL140i: Fatty-Acid- Coenzyme A Ligase (Tetradecanoate) | ATP + CoA + tetradecanoate (n-C14:0) -> AMP + Diphosphate + Tetradecanoyl-CoA (n-C14:0CoA) | cytosol | 6.2.1.3 | ERR1022377.contigs.RAST.CDS.674 or ERR1022377.contigs.RAST.CDS.3951 or ERR1022377.contigs.RAST.CDS.1287 | -
FACOAL160i: C160 Fatty Acid Activation | ATP + CoA + Hexadecanoate (n-C16:0) -> AMP + Palmitoyl-CoA (n-C16:0CoA) + Diphosphate | cytosol | 6.2.1.3 | ERR1022377.contigs.RAST.CDS.674 or ERR1022377.contigs.RAST.CDS.1287 or ERR1022377.contigs.RAST.CDS.3951 | -
FACOAL161: Fatty-Acid- Coenzyme A Ligase (Hexadecenoate) | ATP + CoA + Hexadecenoate (n-C16:1) <-> AMP + Hexadecenoyl-CoA (n-C16:1CoA) + Diphosphate | cytosol | - | ERR1022377.contigs.RAST.CDS.1287 or ERR1022377.contigs.RAST.CDS.3951 or ERR1022377.contigs.RAST.CDS.674 | -
FACOAL180i: C180 Fatty Acid Activation | ATP + CoA + octadecanoate (n-C18:0) -> AMP + Diphosphate + Stearoyl-CoA (n-C18:0CoA) | cytosol | 6.2.1.3 | ERR1022377.contigs.RAST.CDS.3951 or ERR1022377.contigs.RAST.CDS.1287 or ERR1022377.contigs.RAST.CDS.674 | -
FACOAL181i: C181 Fatty Acid Activation | ATP + CoA + octadecenoate (n-C18:1) -> AMP + Octadecenoyl-CoA (n-C18:1CoA) + Diphosphate | cytosol | 6.2.1.3 | ERR1022377.contigs.RAST.CDS.674 or ERR1022377.contigs.RAST.CDS.1287 or ERR1022377.contigs.RAST.CDS.3951 | -
FACOALAI15: fatty-acid--CoA ligase (ANTEISO15) | ATP + CoA + Fatty acid (Anteiso-C15:0) <-> fa4coa,Anteiso-C15:0 CoA Anteisopentadecanoyl-CoA + AMP + Diphosphate | cytosol | 6.2.1.3 | ERR1022377.contigs.RAST.CDS.1287 or ERR1022377.contigs.RAST.CDS.3951 or ERR1022377.contigs.RAST.CDS.674 | -
FACOALAI17: fatty-acid--CoA ligase (ANTEISO17) | ATP + CoA + Fatty acid (Anteiso-C17:0) <-> fa12coa,Anteiso-C17:0 CoA Anteisoheptadecanoyl-CoA + AMP + Diphosphate | cytosol | 6.2.1.3 | ERR1022377.contigs.RAST.CDS.3951 or ERR1022377.contigs.RAST.CDS.1287 or ERR1022377.contigs.RAST.CDS.674 | -
FACOALI14: fatty-acid--CoA ligase (ISO14) | ATP + CoA + Fatty acid (Iso-C14:0) <-> AMP + fa1coa,Iso-C14:0 CoA Isotetradecanoyl-CoA + Diphosphate | cytosol | 6.2.1.3 | ERR1022377.contigs.RAST.CDS.1287 or ERR1022377.contigs.RAST.CDS.3951 or ERR1022377.contigs.RAST.CDS.674 | -
FACOALI15: fatty-acid--CoA ligase (ISO15) | ATP + CoA + Fatty acid (Iso-C15:0) <-> AMP + fa3coa,Iso-C15:0 CoA Isopentadecanoyl-CoA + Diphosphate | cytosol | 6.2.1.3 | ERR1022377.contigs.RAST.CDS.674 or ERR1022377.contigs.RAST.CDS.1287 or ERR1022377.contigs.RAST.CDS.3951 | -
FACOALI16: fatty-acid--CoA ligase (ISO16) | ATP + CoA + Fatty acid (iso-C16:0) <-> AMP + fa6coa,Iso-C16:0 CoA Isohexadecanoyl-CoA + Diphosphate | cytosol | 6.2.1.3 | ERR1022377.contigs.RAST.CDS.1287 or ERR1022377.contigs.RAST.CDS.3951 or ERR1022377.contigs.RAST.CDS.674 | -
FACOALI17: fatty-acid--CoA ligase (ISO17) | ATP + CoA + Fatty acid (Iso-C17:0) <-> AMP + fa11coa, Iso-C17:0 CoA Isoheptadecanoyl-CoA + Diphosphate | cytosol | 6.2.1.3 | ERR1022377.contigs.RAST.CDS.674 or ERR1022377.contigs.RAST.CDS.3951 or ERR1022377.contigs.RAST.CDS.1287 | -
3HAD10M12: 10-methyl-3-hydroxy-dodecanoyl-ACP hydro-lyase | 10-methyl-3-hydroxy-dodecanoyl-ACP -> 10-methyl-trans-dodec-2-enoyl-ACP + H2O | cytosol | 4.2.1.59 | - | -
EAR10M12x: 10-methyl-trans-dodec-2-enoyl-ACPNAD+ oxidoreductase (A-specific) | 10-methyl-trans-dodec-2-enoyl-ACP + H+ + NADH -> 10-methyl-dodecanoyl-ACP + NAD+ | cytosol | 1.3.1.9 | - | -
3OAS10M12: 10-methyl-dodecanoyl-ACPmalonyl-[acyl-carrier-protein] C-acyltransferase (decarboxylating) | 10-methyl-dodecanoyl-ACP + H+ + Malonyl-[acyl-carrier protein] -> 12-methyl-3-oxo-tetra-decanoyl-ACP + acyl carrier protein + CO2 | cytosol | 2.3.1.41 | unknown gene and ERR1022377.contigs.RAST.CDS.2866 | -
3OAR12M14: 12-methyl-3-oxo-tetra-decanoyl-ACPNADP+ oxidoreductase | 12-methyl-3-oxo-tetra-decanoyl-ACP + H+ + NADPH <-> 12-methyl-3-hydroxy-tetra-decanoyl-ACP + NADP+ | cytosol | 1.1.1.100 | ERR1022377.contigs.RAST.CDS.851 or ERR1022377.contigs.RAST.CDS.148 or ERR1022377.contigs.RAST.CDS.688 or ERR1022377.contigs.RAST.CDS.625 or ERR1022377.contigs.RAST.CDS.2867 or ERR1022377.contigs.RAST.CDS.2144 or ERR1022377.contigs.RAST.CDS.732 or ERR1022377.contigs.RAST.CDS.3643 | -
3HAD12M14: 12-methyl-3-hydroxy-tetra-decanoyl-ACP hydro-lyase | 12-methyl-3-hydroxy-tetra-decanoyl-ACP -> 12-methyl-trans-tetra-dec-2-enoyl-ACP + H2O | cytosol | 4.2.1.59 | - | -
EAR12M14x: 12-methyl-trans-tetra-dec-2-enoyl-ACPNAD+ oxidoreductase (A-specific) | 12-methyl-trans-tetra-dec-2-enoyl-ACP + H+ + NADH -> 12-methyl-tetra-decanoyl-ACP + NAD+ | cytosol | 1.3.1.9 | - | -
3OAS12M14: 12-methyl-tetra-decanoyl-ACPmalonyl-[acyl-carrier-protein] C-acyltransferase (decarboxylating) | 12-methyl-tetra-decanoyl-ACP + H+ + Malonyl-[acyl-carrier protein] -> 14-methyl-3-oxo-hexa-decanoyl-ACP + acyl carrier protein + CO2 | cytosol | 2.3.1.41 | unknown gene and ERR1022377.contigs.RAST.CDS.2866 | -
3OAR14M16: 14-methyl-3-oxo-hexa-decanoyl-ACPNADP+ oxidoreductase | 14-methyl-3-oxo-hexa-decanoyl-ACP + H+ + NADPH <-> 14-methyl-3-hydroxy-hexa-decanoyl-ACP + NADP+ | cytosol | 1.1.1.100 | ERR1022377.contigs.RAST.CDS.3643 or ERR1022377.contigs.RAST.CDS.2867 or ERR1022377.contigs.RAST.CDS.732 or ERR1022377.contigs.RAST.CDS.2144 or ERR1022377.contigs.RAST.CDS.148 or ERR1022377.contigs.RAST.CDS.625 or ERR1022377.contigs.RAST.CDS.688 or ERR1022377.contigs.RAST.CDS.851 | -
3HAD14M16: 14-methyl-3-hydroxy-hexa-decanoyl-ACP hydro-lyase | 14-methyl-3-hydroxy-hexa-decanoyl-ACP -> 14-methyl-trans-hexa-dec-2-enoyl-ACP + H2O | cytosol | 4.2.1.59 | - | -
EAR14M16x: 14-methyl-trans-hexa-dec-2-enoyl-ACPNAD+ oxidoreductase (A-specific) | 14-methyl-trans-hexa-dec-2-enoyl-ACP + H+ + NADH -> 14-methyl-hexa-decanoyl-ACP + NAD+ | cytosol | 1.3.1.9 | - | -
FAS140ACPrev: Fatty-acyl-ACP synthase (n-C14:0ACP), reversed | acyl carrier protein + CO2 + H2O + Myristoyl-ACP (n-C14:0ACP) + 2 NADP+ -> Dodecanoyl-ACP (n-C12:0ACP) + 3 H+ + Malonyl-[acyl-carrier protein] + 2 NADPH | cytosol | - | - | -
3OAS140: 3-oxoacyl-[acyl-carrier-protein] synthase (n-C14:0) | Dodecanoyl-ACP (n-C12:0ACP) + H+ + Malonyl-[acyl-carrier protein] -> 3-Oxotetradecanoyl-[acyl-carrier protein] + acyl carrier protein + CO2 | cytosol | 2.3.1.41 | unknown gene and ERR1022377.contigs.RAST.CDS.2866 | -
3OAR140: 3-oxoacyl-[acyl-carrier-protein] reductase (n-C14:0) | 3-Oxotetradecanoyl-[acyl-carrier protein] + H+ + NADPH <-> (R)-3-Hydroxytetradecanoyl-[acyl-carrier protein] + NADP+ | cytosol | 1.1.1.100 | ERR1022377.contigs.RAST.CDS.2867 or ERR1022377.contigs.RAST.CDS.732 or ERR1022377.contigs.RAST.CDS.2144 or ERR1022377.contigs.RAST.CDS.3643 or ERR1022377.contigs.RAST.CDS.851 or ERR1022377.contigs.RAST.CDS.148 or ERR1022377.contigs.RAST.CDS.688 or ERR1022377.contigs.RAST.CDS.625 | -
3OAS100: 3-oxoacyl-[acyl-carrier-protein] synthase (n-C10:0) | H+ + Malonyl-[acyl-carrier protein] + Octanoyl-ACP (n-C8:0ACP) -> 3-Oxodecanoyl-[acyl-carrier protein] + acyl carrier protein + CO2 | cytosol | 2.3.1.41 | ERR1022377.contigs.RAST.CDS.2866 and unknown gene | -
3OAR100: 3-oxoacyl-[acyl-carrier-protein] reductase (n-C10:0) | 3-Oxodecanoyl-[acyl-carrier protein] + H+ + NADPH <-> (R)-3-Hydroxydecanoyl-[acyl-carrier protein] + NADP+ | cytosol | 1.1.1.100 | ERR1022377.contigs.RAST.CDS.3643 or ERR1022377.contigs.RAST.CDS.2867 or ERR1022377.contigs.RAST.CDS.732 or ERR1022377.contigs.RAST.CDS.2144 or ERR1022377.contigs.RAST.CDS.148 or ERR1022377.contigs.RAST.CDS.625 or ERR1022377.contigs.RAST.CDS.688 or ERR1022377.contigs.RAST.CDS.851 | -
3OAS10M11: 10-methyl-undecanoyl-ACPmalonyl-[acyl-carrier-protein] C-acyltransferase (decarboxylating) | 10-methyl-undecanoyl-ACP + H+ + Malonyl-[acyl-carrier protein] -> 12-methyl-3-oxo-tridecanoyl-ACP + acyl carrier protein + CO2 | cytosol | 2.3.1.41 | ERR1022377.contigs.RAST.CDS.2866 and unknown gene | -
3OAR12M13: 12-methyl-3-oxo-tridecanoyl-ACPNADP+ oxidoreductase | 12-methyl-3-oxo-tridecanoyl-ACP + H+ + NADPH <-> 12-methyl-3-hydroxy-tridecanoyl-ACP + NADP+ | cytosol | 1.1.1.100 | ERR1022377.contigs.RAST.CDS.3643 or ERR1022377.contigs.RAST.CDS.2867 or ERR1022377.contigs.RAST.CDS.732 or ERR1022377.contigs.RAST.CDS.2144 or ERR1022377.contigs.RAST.CDS.148 or ERR1022377.contigs.RAST.CDS.688 or ERR1022377.contigs.RAST.CDS.625 or ERR1022377.contigs.RAST.CDS.851 | -
3OAS11M12: 11-methyl-dodecanoyl-ACPmalonyl-[acyl-carrier-protein] C-acyltransferase (decarboxylating) | 11-methyl-dodecanoyl-ACP + H+ + Malonyl-[acyl-carrier protein] -> 13-methyl-3-oxo-tetra-decanoyl-ACP + acyl carrier protein + CO2 | cytosol | 2.3.1.41 | unknown gene and ERR1022377.contigs.RAST.CDS.2866 | -
3OAR13M14: 13-methyl-3-oxo-tetra-decanoyl-ACPNADP+ oxidoreductase | 13-methyl-3-oxo-tetra-decanoyl-ACP + H+ + NADPH <-> 13-methyl-3-hydroxy-tetra-decanoyl-ACP + NADP+ | cytosol | 1.1.1.100 | ERR1022377.contigs.RAST.CDS.851 or ERR1022377.contigs.RAST.CDS.148 or ERR1022377.contigs.RAST.CDS.625 or ERR1022377.contigs.RAST.CDS.688 or ERR1022377.contigs.RAST.CDS.2867 or ERR1022377.contigs.RAST.CDS.2144 or ERR1022377.contigs.RAST.CDS.732 or ERR1022377.contigs.RAST.CDS.3643 | -
3HAD13M14: 13-methyl-3-hydroxy-tetra-decanoyl-ACP hydro-lyase | 13-methyl-3-hydroxy-tetra-decanoyl-ACP -> 13-methyl-trans-tetra-dec-2-enoyl-ACP + H2O | cytosol | 4.2.1.59 | - | -
EAR13M14x: 13-methyl-trans-tetra-dec-2-enoyl-ACPNAD+ oxidoreductase (A-specific) | 13-methyl-trans-tetra-dec-2-enoyl-ACP + H+ + NADH -> 13-methyl-tetra-decanoyl-ACP + NAD+ | cytosol | 1.3.1.9 | - | -
3OAS13M14: 13-methyl-tetra-decanoyl-ACPmalonyl-[acyl-carrier-protein] C-acyltransferase (decarboxylating) | 13-methyl-tetra-decanoyl-ACP + H+ + Malonyl-[acyl-carrier protein] -> 15-methyl-3-oxo-hexa-decanoyl-ACP + acyl carrier protein + CO2 | cytosol | 2.3.1.41 | ERR1022377.contigs.RAST.CDS.2866 and unknown gene | -
3OAR15M16: 15-methyl-3-oxo-hexa-decanoyl-ACPNADP+ oxidoreductase | 15-methyl-3-oxo-hexa-decanoyl-ACP + H+ + NADPH <-> 15-methyl-3-hydroxy-hexa-decanoyl-ACP + NADP+ | cytosol | 1.1.1.100 | ERR1022377.contigs.RAST.CDS.3643 or ERR1022377.contigs.RAST.CDS.732 or ERR1022377.contigs.RAST.CDS.2144 or ERR1022377.contigs.RAST.CDS.2867 or ERR1022377.contigs.RAST.CDS.688 or ERR1022377.contigs.RAST.CDS.625 or ERR1022377.contigs.RAST.CDS.148 or ERR1022377.contigs.RAST.CDS.851 | -
3HAD15M16: 15-methyl-3-hydroxy-hexa-decanoyl-ACP hydro-lyase | 15-methyl-3-hydroxy-hexa-decanoyl-ACP -> 15-methyl-trans-hexa-dec-2-enoyl-ACP + H2O | cytosol | 4.2.1.59 | - | -
EAR15M16x: 15-methyl-trans-hexa-dec-2-enoyl-ACPNAD+ oxidoreductase (A-specific) | 15-methyl-trans-hexa-dec-2-enoyl-ACP + H+ + NADH -> 15-methyl-hexa-decanoyl-ACP + NAD+ | cytosol | 1.3.1.9 | - | -
3OAS120: 3-oxoacyl-[acyl-carrier-protein] synthase (n-C12:0) | Decanoyl-ACP (n-C10:0ACP) + H+ + Malonyl-[acyl-carrier protein] -> 3-Oxododecanoyl-[acyl-carrier protein] + acyl carrier protein + CO2 | cytosol | 2.3.1.41 | ERR1022377.contigs.RAST.CDS.2866 and unknown gene | -
3OAR120: 3-oxoacyl-[acyl-carrier-protein] reductase (n-C12:0) | 3-Oxododecanoyl-[acyl-carrier protein] + H+ + NADPH <-> (R)-3-Hydroxydodecanoyl-[acyl-carrier protein] + NADP+ | cytosol | 1.1.1.100 | ERR1022377.contigs.RAST.CDS.2867 or ERR1022377.contigs.RAST.CDS.732 or ERR1022377.contigs.RAST.CDS.2144 or ERR1022377.contigs.RAST.CDS.3643 or ERR1022377.contigs.RAST.CDS.851 or ERR1022377.contigs.RAST.CDS.148 or ERR1022377.contigs.RAST.CDS.688 or ERR1022377.contigs.RAST.CDS.625 | -
3OAS12M13: 12-methyl-tridecanoyl-ACPmalonyl-[acyl-carrier-protein] C-acyltransferase (decarboxylating) | 12-methyl-tridecanoyl-ACP + H+ + Malonyl-[acyl-carrier protein] -> 14-methyl-3-oxo-pentadecanoyl-ACP + acyl carrier protein + CO2 | cytosol | 2.3.1.41 | unknown gene and ERR1022377.contigs.RAST.CDS.2866 | -
3OAR14M15: 14-methyl-3-oxo-pentadecanoyl-ACPNADP+ oxidoreductase | 14-methyl-3-oxo-pentadecanoyl-ACP + H+ + NADPH <-> 14-methyl-3-hydroxy-pentadecanoyl-ACP + NADP+ | cytosol | 1.1.1.100 | ERR1022377.contigs.RAST.CDS.3643 or ERR1022377.contigs.RAST.CDS.732 or ERR1022377.contigs.RAST.CDS.2144 or ERR1022377.contigs.RAST.CDS.2867 or ERR1022377.contigs.RAST.CDS.625 or ERR1022377.contigs.RAST.CDS.688 or ERR1022377.contigs.RAST.CDS.148 or ERR1022377.contigs.RAST.CDS.851 | -
3OAS160: 3-oxoacyl-[acyl-carrier-protein] synthase (n-C16:0) | H+ + Malonyl-[acyl-carrier protein] + Myristoyl-ACP (n-C14:0ACP) -> 3-Oxohexadecanoyl-[acyl-carrier protein] + acyl carrier protein + CO2 | cytosol | 2.3.1.41 | ERR1022377.contigs.RAST.CDS.2866 and unknown gene | -
3OAR160: 3-oxoacyl-[acyl-carrier-protein] reductase (n-C16:0) | 3-Oxohexadecanoyl-[acyl-carrier protein] + H+ + NADPH <-> R-3-hydroxypalmitoyl-[acyl-carrier protein] + NADP+ | cytosol | 1.1.1.100 | ERR1022377.contigs.RAST.CDS.2867 or ERR1022377.contigs.RAST.CDS.2144 or ERR1022377.contigs.RAST.CDS.732 or ERR1022377.contigs.RAST.CDS.3643 or ERR1022377.contigs.RAST.CDS.851 or ERR1022377.contigs.RAST.CDS.148 or ERR1022377.contigs.RAST.CDS.625 or ERR1022377.contigs.RAST.CDS.688 | -
3OAS180: 3-oxoacyl-[acyl-carrier-protein] synthase (n-C18:0) | H+ + Malonyl-[acyl-carrier protein] + Palmitoyl-ACP (n-C16:0ACP) -> 3-Oxooctadecanoyl-[acyl-carrier protein] + acyl carrier protein + CO2 | cytosol | 2.3.1.41 | ERR1022377.contigs.RAST.CDS.2866 and unknown gene | -
3OAR180: 3-oxoacyl-[acyl-carrier-protein] reductase (n-C18:0) | 3-Oxooctadecanoyl-[acyl-carrier protein] + H+ + NADPH <-> (R)-3-Hydroxyoctadecanoyl-[acyl-carrier protein] + NADP+ | cytosol | 1.1.1.100 | ERR1022377.contigs.RAST.CDS.2867 or ERR1022377.contigs.RAST.CDS.732 or ERR1022377.contigs.RAST.CDS.2144 or ERR1022377.contigs.RAST.CDS.3643 or ERR1022377.contigs.RAST.CDS.851 or ERR1022377.contigs.RAST.CDS.148 or ERR1022377.contigs.RAST.CDS.688 or ERR1022377.contigs.RAST.CDS.625 | -
3OAS2M3: 2-methylpropionyl-ACPmalonyl-[acyl-carrier-protein] C-acyltransferase (decarboxylating) | 2-methylpropionyl-ACP,isobutyryl-ACP + H+ + Malonyl-[acyl-carrier protein] -> 4-methyl-3-oxo-pentanoyl-ACP + acyl carrier protein + CO2 | cytosol | 2.3.1.41 | ERR1022377.contigs.RAST.CDS.2866 and unknown gene | -
3OAR4M5: 4-methyl-3-oxo-pentanoyl-ACPNADP+ oxidoreductase | 4-methyl-3-oxo-pentanoyl-ACP + H+ + NADPH <-> 4-methyl-3-hydroxy-pentanoyl-ACP + NADP+ | cytosol | 1.1.1.100 | ERR1022377.contigs.RAST.CDS.732 or ERR1022377.contigs.RAST.CDS.2144 or ERR1022377.contigs.RAST.CDS.2867 or ERR1022377.contigs.RAST.CDS.3643 or ERR1022377.contigs.RAST.CDS.851 or ERR1022377.contigs.RAST.CDS.625 or ERR1022377.contigs.RAST.CDS.688 or ERR1022377.contigs.RAST.CDS.148 | -
3OAS3M4: 3-methylbutanoyl-ACPmalonyl-[acyl-carrier-protein] C-acyltransferase (decarboxylating) | 3-methylbutanoyl-ACP,isovaleryl-ACP + H+ + Malonyl-[acyl-carrier protein] -> 5-methyl-3-oxo-hexanoyl-ACP + acyl carrier protein + CO2 | cytosol | 2.3.1.41 | unknown gene and ERR1022377.contigs.RAST.CDS.2866 | -
3OAR5M6: 5-methyl-3-oxo-hexanoyl-ACPNADP+ oxidoreductase | 5-methyl-3-oxo-hexanoyl-ACP + H+ + NADPH <-> 5-methyl-3-hydroxy-hexanoyl-ACP + NADP+ | cytosol | 1.1.1.100 | ERR1022377.contigs.RAST.CDS.148 or ERR1022377.contigs.RAST.CDS.688 or ERR1022377.contigs.RAST.CDS.625 or ERR1022377.contigs.RAST.CDS.851 or ERR1022377.contigs.RAST.CDS.3643 or ERR1022377.contigs.RAST.CDS.2867 or ERR1022377.contigs.RAST.CDS.732 or ERR1022377.contigs.RAST.CDS.2144 | -
3HAD5M6: 5-methyl-3-hydroxy-hexanoyl-ACP hydro-lyase | 5-methyl-3-hydroxy-hexanoyl-ACP -> 5-methyl-trans-hex-2-enoyl-ACP + H2O | cytosol | 4.2.1.59 | - | -
EAR5M6x: 5-methyl-trans-hex-2-enoyl-ACPNAD+ oxidoreductase (A-specific) | 5-methyl-trans-hex-2-enoyl-ACP + H+ + NADH -> 5-methyl-hexanoyl-ACP + NAD+ | cytosol | 1.3.1.9 | - | -
3OAS5M6: 5-methyl-hexanoyl-ACPmalonyl-[acyl-carrier-protein] C-acyltransferase (decarboxylating) | 5-methyl-hexanoyl-ACP + H+ + Malonyl-[acyl-carrier protein] -> 7-methyl-3-oxo-octanoyl-ACP + acyl carrier protein + CO2 | cytosol | 2.3.1.41 | ERR1022377.contigs.RAST.CDS.2866 and unknown gene | -
3OAR7M8: 7-methyl-3-oxo-octanoyl-ACPNADP+ oxidoreductase | 7-methyl-3-oxo-octanoyl-ACP + H+ + NADPH <-> 7-methyl-3-hydroxy-octanoyl-ACP + NADP+ | cytosol | 1.1.1.100 | ERR1022377.contigs.RAST.CDS.148 or ERR1022377.contigs.RAST.CDS.688 or ERR1022377.contigs.RAST.CDS.625 or ERR1022377.contigs.RAST.CDS.851 or ERR1022377.contigs.RAST.CDS.3643 or ERR1022377.contigs.RAST.CDS.2867 or ERR1022377.contigs.RAST.CDS.732 or ERR1022377.contigs.RAST.CDS.2144 | -
3HAD7M8: 7-methyl-3-hydroxy-octanoyl-ACP hydro-lyase | 7-methyl-3-hydroxy-octanoyl-ACP -> 7-methyl-trans-oct-2-enoyl-ACP + H2O | cytosol | 4.2.1.59 | - | -
EAR7M8x: 7-methyl-trans-oct-2-enoyl-ACPNAD+ oxidoreductase (A-specific) | 7-methyl-trans-oct-2-enoyl-ACP + H+ + NADH -> 7-methyl-octanoyl-ACP + NAD+ | cytosol | 1.3.1.9 | - | -
3OAS7M8: 7-methyl-octanoyl-ACPmalonyl-[acyl-carrier-protein] C-acyltransferase (decarboxylating) | 7-methyl-octanoyl-ACP + H+ + Malonyl-[acyl-carrier protein] -> 9-methyl-3-oxo-decanoyl-ACP + acyl carrier protein + CO2 | cytosol | 2.3.1.41 | ERR1022377.contigs.RAST.CDS.2866 and unknown gene | -
3OAR9M10: 9-methyl-3-oxo-decanoyl-ACPNADP+ oxidoreductase | 9-methyl-3-oxo-decanoyl-ACP + H+ + NADPH <-> 9-methyl-3-hydroxy-decanoyl-ACP + NADP+ | cytosol | 1.1.1.100 | ERR1022377.contigs.RAST.CDS.2867 or ERR1022377.contigs.RAST.CDS.732 or ERR1022377.contigs.RAST.CDS.2144 or ERR1022377.contigs.RAST.CDS.3643 or ERR1022377.contigs.RAST.CDS.851 or ERR1022377.contigs.RAST.CDS.148 or ERR1022377.contigs.RAST.CDS.625 or ERR1022377.contigs.RAST.CDS.688 | -
3HAD9M10: 9-methyl-3-hydroxy-decanoyl-ACP hydro-lyase | 9-methyl-3-hydroxy-decanoyl-ACP -> 9-methyl-trans-dec-2-enoyl-ACP + H2O | cytosol | 4.2.1.59 | - | -
EAR9M10x: 9-methyl-trans-dec-2-enoyl-ACPNAD+ oxidoreductase (A-specific) | 9-methyl-trans-dec-2-enoyl-ACP + H+ + NADH -> 9-methyl-decanoyl-ACP + NAD+ | cytosol | 1.3.1.9 | - | -
3OAS9M10: 9-methyl-decanoyl-ACPmalonyl-[acyl-carrier-protein] C-acyltransferase (decarboxylating) | 9-methyl-decanoyl-ACP + H+ + Malonyl-[acyl-carrier protein] -> 11-methyl-3-oxo-dodecanoyl-ACP + acyl carrier protein + CO2 | cytosol | 2.3.1.41 | ERR1022377.contigs.RAST.CDS.2866 and unknown gene | -
3OAR11M12: 11-methyl-3-oxo-dodecanoyl-ACPNADP+ oxidoreductase | 11-methyl-3-oxo-dodecanoyl-ACP + H+ + NADPH <-> 11-methyl-3-hydroxy-dodecanoyl-ACP + NADP+ | cytosol | 1.1.1.100 | ERR1022377.contigs.RAST.CDS.148 or ERR1022377.contigs.RAST.CDS.625 or ERR1022377.contigs.RAST.CDS.688 or ERR1022377.contigs.RAST.CDS.851 or ERR1022377.contigs.RAST.CDS.3643 or ERR1022377.contigs.RAST.CDS.2867 or ERR1022377.contigs.RAST.CDS.732 or ERR1022377.contigs.RAST.CDS.2144 | -
3HAD11M12: 11-methyl-3-hydroxy-dodecanoyl-ACP hydro-lyase | 11-methyl-3-hydroxy-dodecanoyl-ACP -> 11-methyl-trans-dodec-2-enoyl-ACP + H2O | cytosol | 4.2.1.59 | - | -
EAR11M12x: 11-methyl-trans-dodec-2-enoyl-ACPNAD+ oxidoreductase (A-specific) | 11-methyl-trans-dodec-2-enoyl-ACP + H+ + NADH -> 11-methyl-dodecanoyl-ACP + NAD+ | cytosol | 1.3.1.9 | - | -
3OAS4M3O6: 4-methyl-3-oxo-hexanoyl-ACPmalonyl-[acyl-carrier-protein] C-acyltransferase (decarboxylating) | 2-methylbutanoyl-ACP,2-methylbutyryl-ACP + H+ + Malonyl-[acyl-carrier protein] -> 4-methyl-3-oxo-hexanoyl-ACP + acyl carrier protein + CO2 | cytosol | 2.3.1.41 | ERR1022377.contigs.RAST.CDS.2866 and unknown gene | -
3OAR4M6: 4-methyl-3-oxo-hexanoyl-ACPNADP+ oxidoreductase | 4-methyl-3-oxo-hexanoyl-ACP + H+ + NADPH <-> 4-methyl-3-hydroxy-hexanoyl-ACP + NADP+ | cytosol | 1.1.1.100 | ERR1022377.contigs.RAST.CDS.148 or ERR1022377.contigs.RAST.CDS.625 or ERR1022377.contigs.RAST.CDS.688 or ERR1022377.contigs.RAST.CDS.851 or ERR1022377.contigs.RAST.CDS.3643 or ERR1022377.contigs.RAST.CDS.2867 or ERR1022377.contigs.RAST.CDS.732 or ERR1022377.contigs.RAST.CDS.2144 | -
3HAD4M6: 4-methyl-3-hydroxy-hexanoyl-ACP hydro-lyase | 4-methyl-3-hydroxy-hexanoyl-ACP -> 4-methyl-trans-hex-2-enoyl-ACP + H2O | cytosol | 4.2.1.59 | - | -
EAR4M6x: 4-methyl-trans-hex-2-enoyl-ACPNAD+ oxidoreductase (A-specific) | 4-methyl-trans-hex-2-enoyl-ACP + H+ + NADH -> 4-methyl-hexanoyl-ACP + NAD+ | cytosol | 1.3.1.9 | - | -
3OAS4M6: 4-methyl-hexanoyl-ACPmalonyl-[acyl-carrier-protein] C-acyltransferase (decarboxylating) | 4-methyl-hexanoyl-ACP + H+ + Malonyl-[acyl-carrier protein] -> 6-methyl-3-oxo-octanoyl-ACP + acyl carrier protein + CO2 | cytosol | 2.3.1.41 | ERR1022377.contigs.RAST.CDS.2866 and unknown gene | -
3OAR6M8: 6-methyl-3-oxo-octanoyl-ACPNADP+ oxidoreductase | 6-methyl-3-oxo-octanoyl-ACP + H+ + NADPH <-> 6-methyl-3-hydroxy-octanoyl-ACP + NADP+ | cytosol | 1.1.1.100 | ERR1022377.contigs.RAST.CDS.851 or ERR1022377.contigs.RAST.CDS.148 or ERR1022377.contigs.RAST.CDS.688 or ERR1022377.contigs.RAST.CDS.625 or ERR1022377.contigs.RAST.CDS.2867 or ERR1022377.contigs.RAST.CDS.732 or ERR1022377.contigs.RAST.CDS.2144 or ERR1022377.contigs.RAST.CDS.3643 | -
3HAD6M8: 6-methyl-3-hydroxy-octanoyl-ACP hydro-lyase | 6-methyl-3-hydroxy-octanoyl-ACP -> 6-methyl-trans-oct-2-enoyl-ACP + H2O | cytosol | 4.2.1.59 | - | -
EAR6M8x: 6-methyl-trans-oct-2-enoyl-ACPNAD+ oxidoreductase (A-specific) | 6-methyl-trans-oct-2-enoyl-ACP + H+ + NADH -> 6-methyl-octanoyl-ACP + NAD+ | cytosol | 1.3.1.9 | - | -
3OAS6M8: 6-methyl-octanoyl-ACPmalonyl-[acyl-carrier-protein] C-acyltransferase (decarboxylating) | 6-methyl-octanoyl-ACP + H+ + Malonyl-[acyl-carrier protein] -> 8-methyl-3-oxo-decanoyl-ACP + acyl carrier protein + CO2 | cytosol | 2.3.1.41 | ERR1022377.contigs.RAST.CDS.2866 and unknown gene | -
3OAR8M10: 8-methyl-3-oxo-decanoyl-ACPNADP+ oxidoreductase | 8-methyl-3-oxo-decanoyl-ACP + H+ + NADPH <-> 8-methyl-3-hydroxy-decanoyl-ACP + NADP+ | cytosol | 1.1.1.100 | ERR1022377.contigs.RAST.CDS.851 or ERR1022377.contigs.RAST.CDS.625 or ERR1022377.contigs.RAST.CDS.688 or ERR1022377.contigs.RAST.CDS.148 or ERR1022377.contigs.RAST.CDS.2144 or ERR1022377.contigs.RAST.CDS.732 or ERR1022377.contigs.RAST.CDS.2867 or ERR1022377.contigs.RAST.CDS.3643 | -
3HAD8M10: 8-methyl-3-hydroxy-decanoyl-ACP hydro-lyase | 8-methyl-3-hydroxy-decanoyl-ACP -> 8-methyl-trans-dec-2-enoyl-ACP + H2O | cytosol | 4.2.1.59 | - | -
EAR8M10x: 8-methyl-trans-dec-2-enoyl-ACPNAD+ oxidoreductase (A-specific) | 8-methyl-trans-dec-2-enoyl-ACP + H+ + NADH -> 8-methyl-decanoyl-ACP + NAD+ | cytosol | 1.3.1.9 | - | -
3OAS8M10: 8-methyl-decanoyl-ACPmalonyl-[acyl-carrier-protein] C-acyltransferase (decarboxylating) | 8-methyl-decanoyl-ACP + H+ + Malonyl-[acyl-carrier protein] -> 10-methyl-3-oxo-dodecanoyl-ACP + acyl carrier protein + CO2 | cytosol | 2.3.1.41 | unknown gene and ERR1022377.contigs.RAST.CDS.2866 | -
3OAR10M12: 10-methyl-3-oxo-dodecanoyl-ACPNADP+ oxidoreductase | 10-methyl-3-oxo-dodecanoyl-ACP + H+ + NADPH <-> 10-methyl-3-hydroxy-dodecanoyl-ACP + NADP+ | cytosol | 1.1.1.100 | ERR1022377.contigs.RAST.CDS.625 or ERR1022377.contigs.RAST.CDS.688 or ERR1022377.contigs.RAST.CDS.148 or ERR1022377.contigs.RAST.CDS.851 or ERR1022377.contigs.RAST.CDS.3643 or ERR1022377.contigs.RAST.CDS.2144 or ERR1022377.contigs.RAST.CDS.732 or ERR1022377.contigs.RAST.CDS.2867 | -
3OAS4M5: 4-methyl-pentanoyl-ACPmalonyl-[acyl-carrier-protein] C-acyltransferase (decarboxylating) | 4-methyl-pentanoyl-ACP + H+ + Malonyl-[acyl-carrier protein] -> 6-methyl-3-oxo-heptanoyl-ACP + acyl carrier protein + CO2 | cytosol | 2.3.1.41 | unknown gene and ERR1022377.contigs.RAST.CDS.2866 | -
3OAR6M7: 6-methyl-3-oxo-heptanoyl-ACPNADP+ oxidoreductase | 6-methyl-3-oxo-heptanoyl-ACP + H+ + NADPH <-> 6-methyl-3-hydroxy-heptanoyl-ACP + NADP+ | cytosol | 1.1.1.100 | ERR1022377.contigs.RAST.CDS.625 or ERR1022377.contigs.RAST.CDS.688 or ERR1022377.contigs.RAST.CDS.148 or ERR1022377.contigs.RAST.CDS.851 or ERR1022377.contigs.RAST.CDS.3643 or ERR1022377.contigs.RAST.CDS.2144 or ERR1022377.contigs.RAST.CDS.732 or ERR1022377.contigs.RAST.CDS.2867 | -
3OAS60: 3-oxoacyl-[acyl-carrier-protein] synthase (n-C6:0) | Butyryl-ACP (n-C4:0ACP) + H+ + Malonyl-[acyl-carrier protein] -> 3-Oxohexanoyl-[acyl-carrier protein] + acyl carrier protein + CO2 | cytosol | 2.3.1.41 | unknown gene and ERR1022377.contigs.RAST.CDS.2866 | -
3OAR60: 3-oxoacyl-[acyl-carrier-protein] reductase (n-C6:0) | 3-Oxohexanoyl-[acyl-carrier protein] + H+ + NADPH <-> (R)-3-Hydroxyhexanoyl-[acyl-carrier protein] + NADP+ | cytosol | 1.1.1.100 | ERR1022377.contigs.RAST.CDS.2144 or ERR1022377.contigs.RAST.CDS.732 or ERR1022377.contigs.RAST.CDS.2867 or ERR1022377.contigs.RAST.CDS.3643 or ERR1022377.contigs.RAST.CDS.851 or ERR1022377.contigs.RAST.CDS.688 or ERR1022377.contigs.RAST.CDS.625 or ERR1022377.contigs.RAST.CDS.148 | -
3OAS6M7: 6-methyl-heptanoyl-ACPmalonyl-[acyl-carrier-protein] C-acyltransferase (decarboxylating) | 6-methyl-heptanoyl-ACP + H+ + Malonyl-[acyl-carrier protein] -> 8-methyl-3-oxo-nonanoyl-ACP + acyl carrier protein + CO2 | cytosol | 2.3.1.41 | unknown gene and ERR1022377.contigs.RAST.CDS.2866 | -
3OAR8M9: 8-methyl-3-oxo-nonanoyl-ACPNADP+ oxidoreductase | 8-methyl-3-oxo-nonanoyl-ACP + H+ + NADPH <-> 8-methyl-3-hydroxy-nonanoyl-ACP + NADP+ | cytosol | 1.1.1.100 | ERR1022377.contigs.RAST.CDS.2867 or ERR1022377.contigs.RAST.CDS.732 or ERR1022377.contigs.RAST.CDS.2144 or ERR1022377.contigs.RAST.CDS.3643 or ERR1022377.contigs.RAST.CDS.851 or ERR1022377.contigs.RAST.CDS.148 or ERR1022377.contigs.RAST.CDS.688 or ERR1022377.contigs.RAST.CDS.625 | -
3OAS80: 3-oxoacyl-[acyl-carrier-protein] synthase (n-C8:0) | H+ + Hexanoyl-ACP (n-C6:0ACP) + Malonyl-[acyl-carrier protein] -> 3-Oxooctanoyl-[acyl-carrier protein] + acyl carrier protein + CO2 | cytosol | 2.3.1.41 | unknown gene and ERR1022377.contigs.RAST.CDS.2866 | -
3OAR80: 3-oxoacyl-[acyl-carrier-protein] reductase (n-C8:0) | 3-Oxooctanoyl-[acyl-carrier protein] + H+ + NADPH <-> (R)-3-Hydroxyoctanoyl-[acyl-carrier protein] + NADP+ | cytosol | 1.1.1.100 | ERR1022377.contigs.RAST.CDS.625 or ERR1022377.contigs.RAST.CDS.688 or ERR1022377.contigs.RAST.CDS.148 or ERR1022377.contigs.RAST.CDS.851 or ERR1022377.contigs.RAST.CDS.3643 or ERR1022377.contigs.RAST.CDS.2144 or ERR1022377.contigs.RAST.CDS.732 or ERR1022377.contigs.RAST.CDS.2867 | -
3OAS8M9: 8-methyl-nonanoyl-ACPmalonyl-[acyl-carrier-protein] C-acyltransferase (decarboxylating) | 8-methyl-nonanoyl-ACP + H+ + Malonyl-[acyl-carrier protein] -> 10-methyl-3-oxo-undecanoyl-ACP + acyl carrier protein + CO2 | cytosol | 2.3.1.41 | unknown gene and ERR1022377.contigs.RAST.CDS.2866 | -
3OAR10M11: 10-methyl-3-oxo-undecanoyl-ACPNADP+ oxidoreductase | 10-methyl-3-oxo-undecanoyl-ACP + H+ + NADPH <-> 10-methyl-3-hydroxy-undecanoyl-ACP + NADP+ | cytosol | 1.1.1.100 | ERR1022377.contigs.RAST.CDS.3643 or ERR1022377.contigs.RAST.CDS.2144 or ERR1022377.contigs.RAST.CDS.732 or ERR1022377.contigs.RAST.CDS.2867 or ERR1022377.contigs.RAST.CDS.625 or ERR1022377.contigs.RAST.CDS.688 or ERR1022377.contigs.RAST.CDS.148 or ERR1022377.contigs.RAST.CDS.851 | -
KAS14: beta-ketoacyl-ACP synthase | Acetyl-ACP + H+ + Malonyl-[acyl-carrier protein] -> acyl carrier protein + Acetoacetyl-ACP + CO2 | cytosol | 2.3.1.41 | unknown gene and ERR1022377.contigs.RAST.CDS.2866 | -
3OAR40: 3-oxoacyl-[acyl-carrier-protein] reductase (n-C4:0) | Acetoacetyl-ACP + H+ + NADPH <-> (3R)-3-Hydroxyacyl-[acyl-carrier protein] + NADP+ | cytosol | 1.1.1.100 | ERR1022377.contigs.RAST.CDS.851 or ERR1022377.contigs.RAST.CDS.148 or ERR1022377.contigs.RAST.CDS.625 or ERR1022377.contigs.RAST.CDS.688 or ERR1022377.contigs.RAST.CDS.2867 or ERR1022377.contigs.RAST.CDS.2144 or ERR1022377.contigs.RAST.CDS.732 or ERR1022377.contigs.RAST.CDS.3643 | -